Organism: Oropetium thomaeum
Source: OthomaeumCyc enzyme list, placed on PMN pathways by enzyme name (computationally predicted pathway/genome database)

Reaction steps:
1. α-D-glucose 6-phosphate <=> β-D-glucose 6-phosphate (EC 5.1.3.15; spontaneous)
   enzyme: D-glucose 6-phosphate 1-epimerase, encoded by Oropetium_20150105_13919, Oropetium_20150105_06127, Oropetium_20150105_18363, Oropetium_20150105_01931, Oropetium_20150105_11720
2. UDP-α-D-glucose + diphosphate <=> α-D-glucopyranose 1-phosphate + UTP + H+ (EC 2.7.7.64, 2.7.7.9)
   no enzyme is linked to this step in the database
3. β-D-fructofuranose 6-phosphate <=> α-D-glucose 6-phosphate (EC 5.3.1.9)
   enzyme: glucose-6-phosphate isomerase, encoded by Oropetium_20150105_05641, Oropetium_20150105_07742, Oropetium_20150105_26861
4. D-glucopyranose 6-phosphate <=> α-D-glucopyranose 1-phosphate (EC 5.4.2.2)
   enzyme: phosphoglucomutase, encoded by Oropetium_20150105_13205, Oropetium_20150105_26593, Oropetium_20150105_08007, Oropetium_20150105_06282
5. H+ + α-D-glucopyranose 1-phosphate + ATP => ADP-α-D-glucose + diphosphate (EC 2.7.7.27)
   enzyme: glucose-1-phosphate adenylyltransferase, encoded by Oropetium_20150105_24406, Oropetium_20150105_25983, Oropetium_20150105_07476, Oropetium_20150105_03766, Oropetium_20150105_03767, Oropetium_20150105_06811, Oropetium_20150105_11847, Oropetium_20150105_27549
6. ADP-α-D-glucose + a (1→4)-α-D-glucan => ADP + a (1→4)-α-D-glucan (EC 2.4.1.21)
   enzyme: glycogen synthase, encoded by Oropetium_20150105_24023, Oropetium_20150105_24024, Oropetium_20150105_14052, Oropetium_20150105_15905, Oropetium_20150105_01741, Oropetium_20150105_03658, Oropetium_20150105_04188, Oropetium_20150105_04576, Oropetium_20150105_25812
7. a (1→4)-α-D-glucan => a (1,6)-α-D-glucosyl-(1,4)-α-glucan (EC 2.4.1.18)
   enzyme: 1,4-alpha-glucan branching enzyme, encoded by Oropetium_20150105_11332, Oropetium_20150105_08688, Oropetium_20150105_06277, Oropetium_20150105_16428
8. n (1,6)-α-D-glucosyl-(1,4)-α-glucan + n H2O => n maltooligosaccharide + n (1,6)-α-D-glucosyl-(1,4)-α-glucan (EC 3.2.1.68)
   enzyme: Isoamylase, encoded by Oropetium_20150105_05619, Oropetium_20150105_14781, Oropetium_20150105_05180
9. n (1,6)-α-D-glucosyl-(1,4)-α-glucan => n amylopectin (location: chloroplast stroma)
   no enzyme is linked to this step in the database
10. ADP-α-D-glucose + n (1→4)-α-D-glucan => ADP + n α-amylose (EC 2.4.1.242)
   no enzyme is linked to this step in the database
   follows step 6
11. n α-amylose => n amylopectin (EC 2.4.1.18)
   no enzyme is linked to this step in the database
12. n amylopectin + α-amylose => n starch
   no enzyme is linked to this step in the database
   follows step 10, 9
13. sucrose + H2O => β-D-fructofuranose + D-glucopyranose (EC 3.2.1.26, 3.2.1.48)
   no enzyme is linked to this step in the database
14. D-glucopyranose + ATP => D-glucopyranose 6-phosphate + ADP + H+ (EC 2.7.1.1, 2.7.1.2)
   enzyme: hexokinase, encoded by Oropetium_20150105_13858, Oropetium_20150105_07360, Oropetium_20150105_09920, Oropetium_20150105_03612, Oropetium_20150105_05270, Oropetium_20150105_12454, Oropetium_20150105_03160
15. β-D-fructofuranose + ATP => H+ + β-D-fructofuranose 6-phosphate + ADP (EC 2.7.1.4)
   enzyme: fructokinase, encoded by Oropetium_20150105_13722, Oropetium_20150105_13053, Oropetium_20150105_12802, Oropetium_20150105_15913, Oropetium_20150105_19326, Oropetium_20150105_08499
   follows step 13

Genes (49): Oropetium_20150105_13919, Oropetium_20150105_06127, Oropetium_20150105_18363, Oropetium_20150105_01931, Oropetium_20150105_11720, Oropetium_20150105_05641, Oropetium_20150105_07742, Oropetium_20150105_26861, Oropetium_20150105_13205, Oropetium_20150105_26593, Oropetium_20150105_08007, Oropetium_20150105_06282, Oropetium_20150105_24406, Oropetium_20150105_25983, Oropetium_20150105_07476, Oropetium_20150105_03766, Oropetium_20150105_03767, Oropetium_20150105_06811, Oropetium_20150105_11847, Oropetium_20150105_27549, Oropetium_20150105_24023, Oropetium_20150105_24024, Oropetium_20150105_14052, Oropetium_20150105_15905, Oropetium_20150105_01741, Oropetium_20150105_03658, Oropetium_20150105_04188, Oropetium_20150105_04576, Oropetium_20150105_25812, Oropetium_20150105_11332, Oropetium_20150105_08688, Oropetium_20150105_06277, Oropetium_20150105_16428, Oropetium_20150105_05619, Oropetium_20150105_14781, Oropetium_20150105_05180, Oropetium_20150105_13858, Oropetium_20150105_07360, Oropetium_20150105_09920, Oropetium_20150105_03612, Oropetium_20150105_05270, Oropetium_20150105_12454, Oropetium_20150105_03160, Oropetium_20150105_13722, Oropetium_20150105_13053, Oropetium_20150105_12802, Oropetium_20150105_15913, Oropetium_20150105_19326, Oropetium_20150105_08499

This is the pathway superpathway of sucrose and starch metabolism I (non-photosynthetic tissue)

Identifier: PWYQT-4466
Sub-pathways: starch biosynthesis; sucrose degradation III (sucrose invertase)
Evidence in the reference record: computational
